D-gluconate degradation in Tolypocladium capitatum

Class: Carbohydrate acid metabolism. Proteins placed by automatic annotation (unreviewed entries).

Member: gluconokinase (EC 2.7.1.12). Genes: TCAP_04098 (A0A2K3QEJ1)
  D-gluconate + ATP = 6-phospho-D-gluconate + ADP + H(+) [RHEA:19433]
